# Sphingolipid metabolism - Devosia polycyclovorans
KEGG pathway dpv00600
Organism: Devosia polycyclovorans (Prokaryotes > Bacteria > Alphaproteobacteria > Devosia)
Derived from the reference map by orthology, which does not show that the pathway is active here.
Class: Metabolism > Lipid metabolism

Reactions
  Digalactosylceramide => Galactosylceramide. Digalactosylceramide + H2O <=> Galactosylceramide + D-Galactose (R04019, EC 3.2.1.22). Catalysed by alpha-galactosidase: ACE4RL_08035, ACE4RL_15800.
  Lactosylceramide => Glucosylceramide. Lactosylceramide + H2O <=> Glucosylceramide + D-Galactose (R03355, EC 3.2.1.23). Catalysed by beta-galactosidase: ACE4RL_09505, ACE4RL_17940.
  Gangliotriaosylceramide-II3 sulfate => Lactosylceramide sulfate. Gangliotriaosylceramide-II3 sulfate + H2O <=> Lactosylceramide sulfate + N-Acetyl-D-galactosamine (R12963, EC 3.2.1.52). Catalysed by hexosaminidase: ACE4RL_00360.
  Globoside => alpha-D-Galactosyl-(1->4)-beta-D-galactosyl-(1->4)-beta-D-glucosyl-(1<->1)-ceramide. alpha-D-Galactosyl-(1->4)-beta-D-galactosyl-(1->4)-beta-D-glucosyl-(1<->1)-ceramide + N-Acetyl-D-galactosamine <=> Globoside + H2O (R04184, EC 3.2.1.52). Catalysed by hexosaminidase: ACE4RL_00360.
  alpha-D-Galactosyl-(1->4)-beta-D-galactosyl-(1->4)-beta-D-glucosyl-(1<->1)-ceramide => Lactosylceramide. alpha-D-Galactosyl-(1->4)-beta-D-galactosyl-(1->4)-beta-D-glucosyl-(1<->1)-ceramide + H2O <=> D-Galactose + Lactosylceramide (R03618, EC 3.2.1.22). Catalysed by alpha-galactosidase: ACE4RL_08035, ACE4RL_15800.
  N-Acetyl-D-galactosaminyl-(N-acetylneuraminyl)-D-galactosyl-D-glucosylceramide => GM3. N-Acetyl-D-galactosaminyl-(N-acetylneuraminyl)-D-galactosyl-D-glucosylceramide + H2O <=> GM3 + N-Acetyl-D-galactosamine (R04586, EC 3.2.1.52). Catalysed by hexosaminidase: ACE4RL_00360.
  GA2 => Lactosylceramide. GA2 + H2O <=> Lactosylceramide + N-Acetyl-D-galactosamine (R03492, EC 3.2.1.52). Catalysed by hexosaminidase: ACE4RL_00360.
